# 12 > 2 > 3 > 3 > 2

Organism: Solanum tuberosum
Source: MapMan bin assignment (Mercator4 v7, UniTato)

Genes assigned to this bin (1):
- Soltu.DM.07G019420

Identifier: 12.2.3.3.2
Parent bin: Cell division > cell cycle organisation > chromosome segregation > constitutive centromere-associated network
